# Coenzyme metabolism > prenylquinone biosynthesis > solanesyl diphosphate synthase activities > trans-long-chain prenyl diphosphate synthase (PPPS)

Organism: Oryza brachyantha
Source: MapMan bin assignment (PLAZA 5.0)

Genes assigned to this bin (1):
- LOC102711165 (solanesyl-diphosphate synthase 1, mitochondrial)

Identifier: 7.8.2.2
Parent bin: Coenzyme metabolism > prenylquinone biosynthesis > solanesyl diphosphate synthase activities
